A KEGG organism pathway
Organism: Malassezia sympodialis (Eukaryotes > Fungi > Basidiomycetes > Malasseziomycetes)
Derived from the reference map by orthology, which does not show that the pathway is active here.

[Reaction sequence 1]
Step 1: Phosphoenolpyruvate + D-Erythrose 4-phosphate => 2-Dehydro-3-deoxy-D-arabino-heptonate 7-phosphate. Phosphoenolpyruvate + D-Erythrose 4-phosphate + H2O <=> 2-Dehydro-3-deoxy-D-arabino-heptonate 7-phosphate + Orthophosphate (R01826, EC 2.5.1.54). Catalysed by 3-deoxy-7-phosphoheptulonate synthase: MSY001_0379, MSY001_1031, MSY001_1826.
Step 2: 2-Dehydro-3-deoxy-D-arabino-heptonate 7-phosphate => 3-Dehydroquinate. 2-Dehydro-3-deoxy-D-arabino-heptonate 7-phosphate <=> 3-Dehydroquinate + Orthophosphate (R03083, EC 4.2.3.4). Catalysed by pentafunctional AROM polypeptide: MSY001_2204.
Step 3: 3-Dehydroquinate <=> 3-Dehydroshikimate. 3-Dehydroquinate <=> 3-Dehydroshikimate + H2O (R03084, EC 4.2.1.10). Catalysed by pentafunctional AROM polypeptide: MSY001_2204.
Step 4: 3-Dehydroshikimate <=> Shikimate. Shikimate + NADP+ <=> 3-Dehydroshikimate + NADPH + H+ (R02413, EC 1.1.1.25). Catalysed by pentafunctional AROM polypeptide: MSY001_2204.
Step 5: Shikimate => Shikimate 3-phosphate. ATP + Shikimate <=> ADP + Shikimate 3-phosphate (R02412, EC 2.7.1.71). Catalysed by pentafunctional AROM polypeptide: MSY001_2204.
Step 6: Shikimate 3-phosphate <=> 5-O-(1-Carboxyvinyl)-3-phosphoshikimate. Phosphoenolpyruvate + Shikimate 3-phosphate <=> Orthophosphate + 5-O-(1-Carboxyvinyl)-3-phosphoshikimate (R03460, EC 2.5.1.19). Catalysed by pentafunctional AROM polypeptide: MSY001_2204.
Step 7: 5-O-(1-Carboxyvinyl)-3-phosphoshikimate => Chorismate. 5-O-(1-Carboxyvinyl)-3-phosphoshikimate <=> Chorismate + Orthophosphate (R01714, EC 4.2.3.5). Catalysed by chorismate synthase: MSY001_0709.

[Reaction sequence 2]
Step 1: Chorismate <=> Prephenate (R01715, EC 5.4.99.5). Catalysed by chorismate mutase: MSY001_3192.
Step 2: Prephenate <=> 3-(4-Hydroxyphenyl)pyruvate. Prephenate + NADP+ <=> 3-(4-Hydroxyphenyl)pyruvate + CO2 + NADPH + H+ (R01730, EC 1.3.1.13). Catalysed by prephenate dehydrogenase (NADP+): MSY001_2937.
Step 3: 3-(4-Hydroxyphenyl)pyruvate <=> L-Tyrosine. L-Tyrosine + 2-Oxoglutarate <=> 3-(4-Hydroxyphenyl)pyruvate + L-Glutamate (R00734, EC 2.6.1.1, 2.6.1.9). Catalysed by histidinol-phosphate aminotransferase: MSY001_3306; aspartate aminotransferase, cytoplasmic: MSY001_2969; aspartate aminotransferase, mitochondrial: MSY001_0848.

[Further reactions]
- Chorismate => Anthranilate. Chorismate + Ammonia <=> Anthranilate + Pyruvate + H2O (R00985, EC 4.1.3.27). Catalysed by anthranilate synthase component I: MSY001_3379.
- Chorismate => Anthranilate. Chorismate + L-Glutamine <=> Anthranilate + Pyruvate + L-Glutamate (R00986, EC 4.1.3.27). Catalysed by anthranilate synthase component I: MSY001_3379.
- Anthranilate <=> N-(5-Phospho-D-ribosyl)anthranilate. N-(5-Phospho-D-ribosyl)anthranilate + Diphosphate <=> Anthranilate + 5-Phospho-alpha-D-ribose 1-diphosphate (R01073, EC 2.4.2.18). Catalysed by anthranilate phosphoribosyltransferase: MSY001_0721.
- Indoleglycerol phosphate <=> L-Tryptophan. L-Serine + Indoleglycerol phosphate <=> L-Tryptophan + D-Glyceraldehyde 3-phosphate + H2O (R02722, EC 4.2.1.20). Catalysed by tryptophan synthase: MSY001_1323.
- Phenylpyruvate <=> L-Phenylalanine. L-Phenylalanine + 2-Oxoglutarate <=> Phenylpyruvate + L-Glutamate (R00694, EC 2.6.1.1, 2.6.1.9). Catalysed by histidinol-phosphate aminotransferase: MSY001_3306; aspartate aminotransferase, cytoplasmic: MSY001_2969; aspartate aminotransferase, mitochondrial: MSY001_0848.

Name of this pathway: Phenylalanine, tyrosine and tryptophan biosynthesis - Malassezia sympodialis
KEGG pathway msym00400
Class: Metabolism > Amino acid metabolism

[Modules complete in this genome]
- Shikimate pathway, phosphoenolpyruvate + erythrose-4P => chorismate (M00022)
